Dimethylallyl diphosphate biosynthesis in Nocardia aurantiaca

Class: Isoprenoid biosynthesis. Proteins placed by automatic annotation (unreviewed entries).

Sub-pathway: dimethylallyl diphosphate from (2E)-4-hydroxy-3-methylbutenyl diphosphate
Step 1 of 1: 4-hydroxy-3-methylbut-2-enyl diphosphate reductase (EC 1.17.7.4). Genes: ispH (GLP40_21350, A0A6I3L1Z8)
  isopentenyl diphosphate + 2 oxidized [2Fe-2S]-[ferredoxin] + H2O = (2E)-4-hydroxy-3-methylbut-2-enyl diphosphate + 2 reduced [2Fe-2S]-[ferredoxin] + 2 H(+) [RHEA:24488]
  dimethylallyl diphosphate + 2 oxidized [2Fe-2S]-[ferredoxin] + H2O = (2E)-4-hydroxy-3-methylbut-2-enyl diphosphate + 2 reduced [2Fe-2S]-[ferredoxin] + 2 H(+) [RHEA:24825]

Sub-pathway: dimethylallyl diphosphate from isopentenyl diphosphate
Step 1 of 1: isopentenyl-diphosphate Delta-isomerase (EC 5.3.3.2). Genes: idi (GLP40_13625, A0A6I3KZB6)
  isopentenyl diphosphate = dimethylallyl diphosphate [RHEA:23284]
